A KEGG organism pathway
Organism: Chryseobacterium daecheongense (Prokaryotes > Bacteria > Bacteroidota > Chryseobacterium)
The steps and any description are KEGG's general ones. This genome's genes are matched to them by orthology.

Genes:
* mutS (MUU74_04795): DNA mismatch repair protein MutS [K03555]
* MUU74_10490: hypothetical protein [K07456]
* mutL (MUU74_05405): DNA mismatch repair endonuclease MutL [K03572]
* MUU74_00895: UvrD-helicase domain-containing protein [K03657; EC 5.6.2.4]
* recJ (MUU74_02895): single-stranded-DNA-specific exonuclease RecJ [K07462; EC 3.1.-.-]
* ssb (MUU74_12580): single-stranded DNA-binding protein [K03111]
* dnaE (MUU74_16580): DNA polymerase III subunit alpha [K02337; EC 2.7.7.7]
* dnaN (MUU74_11545): DNA polymerase III subunit beta [K02338; EC 2.7.7.7]
* dnaX (MUU74_14805): DNA polymerase III subunit gamma/tau [K02343; EC 2.7.7.7]
* holA (MUU74_15230): DNA polymerase III subunit delta [K02340; EC 2.7.7.7]
* MUU74_10685: hypothetical protein [K02341; EC 2.7.7.7]
* MUU74_05850: 3'-5' exonuclease [K02342; EC 2.7.7.7]
* MUU74_08945: 3'-5' exonuclease [K02342; EC 2.7.7.7]
* MUU74_12700: 3'-5' exonuclease [K02342; EC 2.7.7.7]
* ligA (MUU74_00455): NAD-dependent DNA ligase LigA [K01972; EC 6.5.1.2]

The pathway described above: Mismatch repair - Chryseobacterium daecheongense
KEGG pathway cdae03430
Class: Genetic Information Processing > Replication and repair
